L-tryptophan biosynthesis in Advenella mimigardefordensis DPN7

Class: Amino-acid biosynthesis. Proteins placed by automatic annotation (unreviewed entries).

Sub-pathway: L-tryptophan from chorismate
Step 1 of 5: anthranilate synthase (EC 4.1.3.27). Genes: trpE (MIM_c05370, W0PC61)
  chorismate + L-glutamine = anthranilate + pyruvate + L-glutamate + H(+) [RHEA:21732]
Step 2 of 5: anthranilate phosphoribosyltransferase (EC 2.4.2.18). Genes: trpD (MIM_c05350, W0P7B5)
  N-(5-phospho-beta-D-ribosyl)anthranilate + diphosphate = 5-phospho-alpha-D-ribose 1-diphosphate + anthranilate [RHEA:11768]
Step 3 of 5: phosphoribosylanthranilate isomerase (EC 5.3.1.24). Genes: trpF (MIM_c16780, W0PAM2)
  N-(5-phospho-beta-D-ribosyl)anthranilate = 1-(2-carboxyphenylamino)-1-deoxy-D-ribulose 5-phosphate [RHEA:21540]
Step 4 of 5: indole-3-glycerol-phosphate synthase (EC 4.1.1.48). Genes: trpC (MIM_c05340, W0PB36)
  1-(2-carboxyphenylamino)-1-deoxy-D-ribulose 5-phosphate + H(+) = (1S,2R)-1-C-(indol-3-yl)glycerol 3-phosphate + CO2 + H2O [RHEA:23476]
Step 5 of 5: tryptophan synthase (EC 4.2.1.20). Genes: trpB1 (MIM_c24100, W0PC89), trpB2 (MIM_c36150, W0PF82), trpA1 (MIM_c24090, W0PHQ1), trpA2 (MIM_c36140, W0PL00)
  (1S,2R)-1-C-(indol-3-yl)glycerol 3-phosphate + L-serine = D-glyceraldehyde 3-phosphate + L-tryptophan + H2O [RHEA:10532]
